Prephenate biosynthesis in Methyloceanibacter stevinii

Class: Metabolic intermediate biosynthesis. Proteins placed by automatic annotation (unreviewed entries).

Other members. Genes: AUC70_12930 (A0A1E3VUE6)
